Aminoacyl-tRNA synthetases in Clostridium tetani E88 Massachusetts

Genome GCF_000007625.1 (Clostridia); 22 of 26 orthologous groups present.

- AlaS, Alanyl-tRNA synthetase (COG0013; EC 6.1.1.7): CTC_RS05295 (WP_011099300.1, 879 aa)
- AsnS, Aspartyl/asparaginyl-tRNA synthetase (COG0017; EC 6.1.1.22): CTC_RS00575 (WP_011098467.1, 463 aa)
- ArgS, Arginyl-tRNA synthetase (COG0018; EC 6.1.1.19): CTC_RS04860 (WP_011099217.1, 563 aa)
- AspS, Aspartyl-tRNA synthetase (COG0173; EC 6.1.1.12): CTC_RS11315 (WP_011100341.1, 592 aa)
- CysS, Cysteinyl-tRNA synthetase (COG0215; EC 6.1.1.16): CTC_RS13485 (WP_011100733.1, 465 aa)
- GatA, Asp-tRNAAsn/Glu-tRNAGln amidotransferase A subunit or related amidase (COG0154; EC 6.3.5.7): CTC_RS12300 (WP_011100525.1, 485 aa)
- GatB, Asp-tRNAAsn/Glu-tRNAGln amidotransferase B subunit (COG0064): CTC_RS12295 (WP_011100524.1, 477 aa)
- GatC, Asp-tRNAAsn/Glu-tRNAGln amidotransferase C subunit (COG0721): CTC_RS12305 (WP_035111858.1, 96 aa)
- GRS1, Glycyl-tRNA synthetase (COG0423; EC 6.1.1.14): CTC_RS00975 (WP_011098530.1, 463 aa)
- HisS, Histidyl-tRNA synthetase (COG0124; EC 6.1.1.21): CTC_RS10050 (WP_011100125.1, 439 aa)
- IleS, Isoleucyl-tRNA synthetase (COG0060; EC 6.1.1.5): CTC_RS01270 (WP_035110918.1, 1036 aa)
- LeuS, Leucyl-tRNA synthetase (COG0495; EC 6.1.1.4): CTC_RS01695 (WP_035110983.1, 812 aa)
- LysU, Lysyl-tRNA synthetase (class II) (COG1190; EC 6.1.1.6): CTC_RS00965 (WP_011098529.1, 502 aa)
- MetG, Methionyl-tRNA synthetase (COG0143; EC 6.1.1.10): CTC_RS01175 (WP_011098557.1, 641 aa)
- PheS, Phenylalanyl-tRNA synthetase alpha subunit (COG0016; EC 6.1.1.20): CTC_RS11690 (WP_011100419.1, 339 aa)
- PheT, Phenylalanyl-tRNA synthetase beta subunit (COG0072; EC 6.1.1.20): CTC_RS11685 (WP_011100418.1, 791 aa)
- ProS, Prolyl-tRNA synthetase (COG0442; EC 6.1.1.15): CTC_RS13495 (WP_011100735.1, 570 aa)
- SerS, Seryl-tRNA synthetase (COG0172; EC 6.1.1.11): CTC_RS00180 (WP_011098408.1, 426 aa)
- TrpS, Tryptophanyl-tRNA synthetase (COG0180; EC 6.1.1.2): CTC_RS12610 (WP_011100579.1, 333 aa)
- TyrS, Tyrosyl-tRNA synthetase (COG0162; EC 6.1.1.1): CTC_RS12570 (WP_035124781.1, 407 aa)
- ThrS, Threonyl-tRNA synthetase (COG0441; EC 6.1.1.3): CTC_RS11725 (WP_011100426.1, 639 aa)
- ValS, Valyl-tRNA synthetase (COG0525; EC 6.1.1.9): CTC_RS11825 (WP_011100441.1, 880 aa)
Not found in this genome: GlyS (COG0751), GlyQ (COG0752), LysS (COG1384), SepRS (COG2024)
